# Cell wall organisation > callose

Organism: Brassica oleracea
Source: MapMan bin assignment (PLAZA 5.0)

Cell wall organisation > callose > callose synthase (15):
BolC4t22763H, BolC4t23315H, BolC5t29170H, BolC5t29246H, BolC9t56119H, BolC8t52645H, BolC3t16541H, BolC9t59246H, BolC5t33950H, BolC6t37750H, BolC1t05566H, BolC9t53216H, BolC5t34671H, BolC2t06529H, BolC9t54131H

Cell wall organisation > callose > regulatory beta-1,3 glucanase (pdBG) (4):
- BolC5t34099H
- BolC8t49126H
- BolC2t11062H
- BolC2t08320H

Cell wall organisation > callose > regulatory beta-1,3 glucanase (BG_ppap) (2):
BolC5t31967H BolC6t37233H

Identifier: 21.7
Parent bin: Cell wall organisation
Child terms with annotated genes: Cell wall organisation > callose > callose synthase (15); Cell wall organisation > callose > regulatory beta-1,3 glucanase (pdBG) (4); Cell wall organisation > callose > regulatory beta-1,3 glucanase (BG_ppap) (2)
